# Riboflavin metabolism - Candidatus Sumerlaea chitinivorans
KEGG pathway schv00740
Organism: Candidatus Sumerlaea chitinivorans (Prokaryotes > Bacteria > Bacteria incertae sedis > Sumerlaea)
Genes are placed on KEGG's reference pathway by orthology. The organism may not use every step.
Class: Metabolism > Metabolism of cofactors and vitamins

## Riboflavin biosynthesis, plants and bacteria, GTP => riboflavin/FMN/FAD (module M00125, partly present)
1) GTP => 2,5-Diamino-6-(5-phospho-D-ribosylamino)pyrimidin-4(3H)-one. GTP + 4 H2O <=> Formate + 2,5-Diamino-6-(5-phospho-D-ribosylamino)pyrimidin-4(3H)-one + 2 Orthophosphate (R00425, EC 3.5.4.25). Catalysed by 3,4-dihydroxy 2-butanone 4-phosphate synthase / GTP cyclohydrolase II: BRCON_0581.
2) 2,5-Diamino-6-(5-phospho-D-ribosylamino)pyrimidin-4(3H)-one => 5-Amino-6-(5'-phosphoribosylamino)uracil. 2,5-Diamino-6-(5-phospho-D-ribosylamino)pyrimidin-4(3H)-one + H2O <=> 5-Amino-6-(5'-phosphoribosylamino)uracil + Ammonia (R03459, EC 3.5.4.26). Catalysed by diaminohydroxyphosphoribosylaminopyrimidine deaminase / 5-amino-6-(5-phosphoribosylamino)uracil reductase: BRCON_1045.
3) 5-Amino-6-(5'-phosphoribosylamino)uracil => 5-Amino-6-(5'-phospho-D-ribitylamino)uracil. 5-Amino-6-(5'-phospho-D-ribitylamino)uracil + NADP+ <=> 5-Amino-6-(5'-phosphoribosylamino)uracil + NADPH + H+ (R03458, EC 1.1.1.193). Catalysed by diaminohydroxyphosphoribosylaminopyrimidine deaminase / 5-amino-6-(5-phosphoribosylamino)uracil reductase: BRCON_1045.
4) 5-Amino-6-(5'-phospho-D-ribitylamino)uracil => 5-Amino-6-(1-D-ribitylamino)uracil. Reaction R07280. No gene is listed for this step.
5) New starting compound: D-Ribulose 5-phosphate => L-3,4-Dihydroxybutan-2-one 4-phosphate. D-Ribulose 5-phosphate <=> L-3,4-Dihydroxybutan-2-one 4-phosphate + Formate (R07281, EC 4.1.99.12). Catalysed by 3,4-dihydroxy 2-butanone 4-phosphate synthase / GTP cyclohydrolase II: BRCON_0581.
6) 5-Amino-6-(1-D-ribitylamino)uracil + L-3,4-Dihydroxybutan-2-one 4-phosphate => 6,7-Dimethyl-8-(D-ribityl)lumazine. 5-Amino-6-(1-D-ribitylamino)uracil + L-3,4-Dihydroxybutan-2-one 4-phosphate <=> 6,7-Dimethyl-8-(D-ribityl)lumazine + 2 H2O + Orthophosphate (R04457, EC 2.5.1.78). Catalysed by 6,7-dimethyl-8-ribityllumazine synthase: BRCON_0884.
7) 6,7-Dimethyl-8-(D-ribityl)lumazine => Riboflavin. 2 6,7-Dimethyl-8-(D-ribityl)lumazine <=> Riboflavin + 5-Amino-6-(1-D-ribitylamino)uracil (R00066, EC 2.5.1.9). Catalysed by riboflavin synthase: BRCON_0580.
8) Riboflavin => FMN. ATP + Riboflavin <=> ADP + FMN (R00549, EC 2.7.1.26). Catalysed by riboflavin kinase / FMN adenylyltransferase: BRCON_1357.
9) FMN => FAD. ATP + FMN <=> Diphosphate + FAD (R00161, EC 2.7.7.2). Catalysed by riboflavin kinase / FMN adenylyltransferase: BRCON_1357.

## Further reactions
Dimethylallyl phosphate + Reduced FMN => Prenylated FMNH2. Dimethylallyl phosphate + Reduced FMN <=> Prenylated FMNH2 + Orthophosphate (R11225, EC 2.5.1.129). Catalysed by flavin prenyltransferase: BRCON_0377.

## Compounds on the reference map, across all species
FAD; GTP; FMN; D-Ribulose 5-phosphate; Dimethylallyl diphosphate; Riboflavin; Ribitol; Reduced riboflavin; 5-Amino-6-(5'-phosphoribosylamino)uracil; 2,5-Diamino-6-(5-phospho-D-ribosylamino)pyrimidin-4(3H)-one; FADH2; Prenol; Lumichrome; Reduced FMN; Dimethylbenzimidazole; 6,7-Dimethyl-8-(D-ribityl)lumazine; 5-Amino-6-(5'-phospho-D-ribitylamino)uracil; 5-Amino-6-(1-D-ribitylamino)uracil; 7-Hydroxy-6-methyl-8-ribityllumazine; L-3,4-Dihydroxybutan-2-one 4-phosphate; 2-Amino-5-formylamino-6-(5-phospho-D-ribosylamino)pyrimidin-4(3H)-one; 2,5-Diamino-6-(5-phospho-D-ribitylamino)pyrimidin-4(3H)-one; Dimethylallyl phosphate; Prenylated FMNH2

## Related pathways
Pentose phosphate pathway; Pentose and glucuronate interconversions; Purine metabolism; Porphyrin metabolism; Terpenoid backbone biosynthesis
